Organism: Selaginella moellendorffii
Source: MapMan bin assignment (PLAZA 5.0)

Genes assigned to this bin (19):
SMO111G0045, SMO116G0431, SMO118G0126, SMO118G0547, SMO165G0023, SMO172G0208, SMO174G0217, SMO327G0010, SMO347G0260, SMO356G0047, SMO358G0635, SMO361G0041, SMO361G0150, SMO361G0186, SMO361G0697, SMO361G0723, SMO361G0733, SMO364G0704, SMO367G0411

MapMan bin: Enzyme classification > EC_1 oxidoreductases > EC_1.10 oxidoreductase acting on diphenol or related substance as donor
Identifier: 50.1.10
Parent bin: Enzyme classification > EC_1 oxidoreductases
